Porphyrin metabolism - Paraburkholderia xenovorans LB400
KEGG pathway bxe00860
Organism: Paraburkholderia xenovorans LB400 (Prokaryotes > Bacteria > Betaproteobacteria > Paraburkholderia)
The steps and any description are KEGG's general ones. This genome's genes are matched to them by orthology.
Class: Metabolism > Metabolism of cofactors and vitamins

Porphyrins are a group of chemical compounds with the backbone ring structure consisting of four linked pyrrole units. Metal complexes of porphyrins, as well as those of corrinoids with the one-carbon shorter ring structure, play important biological roles. They include iron-containing heme, magnesium-containing chlorophyll, nickel-containing coenzyme F430 and cobalt-containing cobamide (such as vitamin B12 coenzyme) as shown in this map.

[Heme biosynthesis, plants and bacteria, glutamate => heme (module M00121, complete in this genome)]
1) L-Glutamate => L-Glutamyl-tRNA(Glu). tRNA(Glu) + L-Glutamate + ATP <=> L-Glutamyl-tRNA(Glu) + Diphosphate + AMP (R05578, EC 6.1.1.17). Catalysed by glutamyl-tRNA synthetase: Bxe_A1642.
2) L-Glutamyl-tRNA(Glu) => (S)-4-Amino-5-oxopentanoate. L-Glutamyl-tRNA(Glu) + NADPH + H+ <=> (S)-4-Amino-5-oxopentanoate + tRNA(Glu) + NADP+ (R04109, EC 1.2.1.70). Catalysed by glutamyl-tRNA reductase: Bxe_A0437.
3) (S)-4-Amino-5-oxopentanoate => 5-Aminolevulinate. 5-Aminolevulinate <=> (S)-4-Amino-5-oxopentanoate (R02272, EC 5.4.3.8). Catalysed by glutamate-1-semialdehyde 2,1-aminomutase: Bxe_A0896.
4) 5-Aminolevulinate => Porphobilinogen. 2 5-Aminolevulinate <=> Porphobilinogen + 2 H2O (R00036, EC 4.2.1.24). Catalysed by porphobilinogen synthase: Bxe_A0344.
5) Porphobilinogen => Hydroxymethylbilane. 4 Porphobilinogen + H2O <=> Hydroxymethylbilane + 4 Ammonia (R00084, EC 2.5.1.61). Catalysed by hydroxymethylbilane synthase: Bxe_A3411.
6) Hydroxymethylbilane => Uroporphyrinogen III. Hydroxymethylbilane <=> Uroporphyrinogen III + H2O (R03165, EC 4.2.1.75). Catalysed by uroporphyrinogen III methyltransferase / synthase: Bxe_A3410.
7) Uroporphyrinogen III => Coproporphyrinogen III. Uroporphyrinogen III <=> Coproporphyrinogen III + 4 CO2 (R03197, EC 4.1.1.37). Catalysed by uroporphyrinogen decarboxylase: Bxe_A0044.
8) Coproporphyrinogen III => Protoporphyrinogen IX. Coproporphyrinogen III + Oxygen <=> Protoporphyrinogen IX + 2 CO2 + 2 H2O (R03220, EC 1.3.3.3). Catalysed by coproporphyrinogen III oxidase: Bxe_A3261. Alternatively: Coproporphyrinogen III + 2 S-Adenosyl-L-methionine <=> Protoporphyrinogen IX + 2 CO2 + 2 L-Methionine + 2 5'-Deoxyadenosine (R06895, EC 1.3.98.3). Catalysed by oxygen-independent coproporphyrinogen III oxidase: Bxe_A0855.
9) Protoporphyrinogen IX => Protoporphyrin. Protoporphyrinogen IX + 3 Oxygen <=> Protoporphyrin + 3 Hydrogen peroxide (R03222, EC 1.3.3.4). Catalysed by protoporphyrinogen/coproporphyrinogen III oxidase: Bxe_B1116, Bxe_C1113. Alternatively: Protoporphyrinogen IX + 3 Acceptor <=> Protoporphyrin + 3 Reduced acceptor (R12605, EC 1.3.99.-). Catalysed by protoporphyrinogen IX oxidase: Bxe_A0580.
10) Protoporphyrin => Heme. Protoporphyrin + Fe2+ <=> Heme + 2 H+ (R00310, EC 4.98.1.1). Catalysed by protoporphyrin/coproporphyrin ferrochelatase: Bxe_A3965.

[Cobalamin biosynthesis, cobyrinate a,c-diamide => cobalamin (module M00122, complete in this genome)]
1) Cob(II)yrinate a,c diamide => Adenosyl cobyrinate a,c diamide. 2 ATP + 2 Cob(II)yrinate a,c diamide + [Reduced NADPH---hemoprotein reductase] <=> 2 Triphosphate + 2 Adenosyl cobyrinate a,c diamide + [Oxidized NADPH---hemoprotein reductase] (R12184, EC 2.5.1.17). Catalysed by cob(I)alamin adenosyltransferase: Bxe_A3976; cob(I)alamin adenosyltransferase: Bxe_B1655.
2) Adenosyl cobyrinate a,c diamide => Adenosyl cobyrinate hexaamide. Adenosyl cobyrinate a,c diamide + 4 L-Glutamine + 4 ATP + 4 H2O <=> Adenosyl cobyrinate hexaamide + 4 L-Glutamate + 4 Orthophosphate + 4 ADP (R05225, EC 6.3.5.10). Catalysed by adenosylcobyric acid synthase: Bxe_A3492.
3) Adenosyl cobyrinate hexaamide => Adenosyl cobinamide. ATP + Adenosyl cobyrinate hexaamide + (R)-1-Aminopropan-2-ol <=> ADP + Orthophosphate + Adenosyl cobinamide (R07302, EC 6.3.1.10). Catalysed by cobalamin biosynthesis protein CobC: Bxe_A3495; adenosylcobinamide-phosphate synthase: Bxe_A1011, Bxe_A3494.
4) Adenosyl cobinamide => Adenosyl cobinamide phosphate. Adenosyl cobinamide + ATP <=> Adenosyl cobinamide phosphate + ADP (R05221, EC 2.7.1.156). Catalysed by adenosylcobinamide kinase / adenosylcobinamide-phosphate guanylyltransferase: Bxe_A3493. Alternatively: Adenosyl cobinamide + GTP <=> Adenosyl cobinamide phosphate + GDP (R06558, EC 2.7.1.156). Catalysed by adenosylcobinamide kinase / adenosylcobinamide-phosphate guanylyltransferase: Bxe_A3493.
* Alternative to steps 3-4: Adenosyl cobyrinate hexaamide => Adenosyl cobinamide phosphate. Adenosyl cobyrinate hexaamide + D-1-Aminopropan-2-ol O-phosphate + ATP <=> Adenosyl cobinamide phosphate + ADP + Orthophosphate (R06529, EC 6.3.1.10). Catalysed by cobalamin biosynthesis protein CobC: Bxe_A3495; adenosylcobinamide-phosphate synthase: Bxe_A1011, Bxe_A3494.
5) Adenosyl cobinamide phosphate => Adenosine-GDP-cobinamide. Adenosyl cobinamide phosphate + GTP <=> Adenosine-GDP-cobinamide + Diphosphate (R05222, EC 2.7.7.62). Catalysed by adenosylcobinamide kinase / adenosylcobinamide-phosphate guanylyltransferase: Bxe_A3493.
6) New starting compound: Dimethylbenzimidazole => N1-(5-Phospho-alpha-D-ribosyl)-5,6-dimethylbenzimidazole. Nicotinate D-ribonucleotide + Dimethylbenzimidazole <=> Nicotinate + N1-(5-Phospho-alpha-D-ribosyl)-5,6-dimethylbenzimidazole + H+ (R04148, EC 2.4.2.21). Catalysed by nicotinate-nucleotide--dimethylbenzimidazole phosphoribosyltransferase: Bxe_A3499.
7) N1-(5-Phospho-alpha-D-ribosyl)-5,6-dimethylbenzimidazole => alpha-Ribazole. N1-(5-Phospho-alpha-D-ribosyl)-5,6-dimethylbenzimidazole + H2O <=> alpha-Ribazole + Orthophosphate (R04594, EC 3.1.3.73). Catalysed by alpha-ribazole phosphatase: Bxe_A3497.
8) Adenosine-GDP-cobinamide + alpha-Ribazole => Cobamide coenzyme. Cobamide coenzyme + GMP <=> Adenosine-GDP-cobinamide + alpha-Ribazole (R05223, EC 2.7.8.26). Catalysed by adenosylcobinamide-GDP ribazoletransferase: Bxe_A3498.

[Cobalamin biosynthesis, anaerobic, uroporphyrinogen III => sirohydrochlorin => cobyrinate a,c-diamide (module M00924, partly present)]
1) Uroporphyrinogen III => Precorrin 2. 2 S-Adenosyl-L-methionine + Uroporphyrinogen III <=> 2 S-Adenosyl-L-homocysteine + Precorrin 2 (R03194, EC 2.1.1.107). Catalysed by uroporphyrin-III C-methyltransferase: Bxe_A2215, Bxe_A3659, Bxe_B1649; uroporphyrinogen III methyltransferase / synthase: Bxe_A3410.
2) Precorrin 2 => Sirohydrochlorin. Reaction R03947. No gene is listed for this step.
3) Sirohydrochlorin => Cobalt-sirohydrochlorin. Sirohydrochlorin + Cobalt ion <=> Cobalt-sirohydrochlorin + 2 H+ (R05807, EC 4.99.1.3). Catalysed by sirohydrochlorin cobaltochelatase: Bxe_A3641.
4) Cobalt-sirohydrochlorin => Cobalt-factor III. Cobalt-sirohydrochlorin + S-Adenosyl-L-methionine <=> Cobalt-factor III + S-Adenosyl-L-homocysteine (R05808, EC 2.1.1.151). Catalysed by precorrin-2/cobalt-factor-2 C20-methyltransferase: Bxe_B1243.
5) Cobalt-factor III => Cobalt-precorrin 4. S-Adenosyl-L-methionine + Cobalt-factor III + Reduced acceptor <=> S-Adenosyl-L-homocysteine + Cobalt-precorrin 4 + Acceptor (R11580, EC 2.1.1.272). Catalysed by cobalt-precorrin 5A hydrolase / cobalt-factor III methyltransferase / precorrin-3B C17-methyltransferase: Bxe_B1242.
6) Cobalt-precorrin 4 => Cobalt-precorrin 5A. Cobalt-precorrin 4 + S-Adenosyl-L-methionine <=> Cobalt-precorrin 5A + S-Adenosyl-L-homocysteine (R05810, EC 2.1.1.271). Catalysed by precorrin-4/cobalt-precorrin-4 C11-methyltransferase: Bxe_B1249.
7) Cobalt-precorrin 5A => Cobalt-precorrin 5B. Cobalt-precorrin 5A + H2O <=> Cobalt-precorrin 5B + Acetaldehyde (R07772, EC 3.7.1.12). Catalysed by cobalt-precorrin 5A hydrolase / cobalt-factor III methyltransferase / precorrin-3B C17-methyltransferase: Bxe_B1242.
8) Cobalt-precorrin 5B => Cobalt-precorrin 6. Cobalt-precorrin 5B + S-Adenosyl-L-methionine <=> Cobalt-precorrin 6 + S-Adenosyl-L-homocysteine (R07773, EC 2.1.1.195). Catalysed by cobalt-precorrin-5B (C1)-methyltransferase: Bxe_B1247.
9) Cobalt-precorrin 6 => Cobalt-dihydro-precorrin 6. Cobalt-precorrin 6 + NADH + H+ <=> Cobalt-dihydro-precorrin 6 + NAD+ (R05812, EC 1.3.1.106). Catalysed by precorrin-6A/cobalt-precorrin-6A reductase: Bxe_B1248.
10) Cobalt-dihydro-precorrin 6 => Cobalt-precorrin 7. Cobalt-dihydro-precorrin 6 + S-Adenosyl-L-methionine <=> Cobalt-precorrin 7 + S-Adenosyl-L-homocysteine + CO2 (R07774, EC 2.1.1.196). Catalysed by precorrin-6B C5,15-methyltransferase / cobalt-precorrin-6B C5,C15-methyltransferase: Bxe_B1246.
11) Cobalt-precorrin 7 => Cobalt-precorrin 8. Cobalt-precorrin 7 + S-Adenosyl-L-methionine <=> Cobalt-precorrin 8 + S-Adenosyl-L-homocysteine (R07775, EC 2.1.1.289). Catalysed by precorrin-6B C5,15-methyltransferase / cobalt-precorrin-6B C5,C15-methyltransferase: Bxe_B1246.
12) Cobalt-precorrin 8 <=> Cobyrinate (R05814, EC 5.4.99.60). Catalysed by precorrin-8X/cobalt-precorrin-8 methylmutase: Bxe_B1244.
13) Cobyrinate => Cob(II)yrinate a,c diamide. Cobyrinate + 2 L-Glutamine + 2 ATP + 2 H2O <=> Cob(II)yrinate a,c diamide + 2 L-Glutamate + 2 ADP + 2 Orthophosphate (R05815, EC 6.3.5.11). Catalysed by cobyrinic acid a,c-diamide synthase: Bxe_B1656.

[Cobalamin biosynthesis, aerobic, uroporphyrinogen III => precorrin 2 => cobyrinate a,c-diamide (module M00925, partly present)]
1) Uroporphyrinogen III => Precorrin 2. Reaction R03194 (Bxe_A2215, Bxe_A3659, Bxe_B1649, Bxe_A3410), as in step 1 of module M00924.
2) Precorrin 2 => Precorrin 3A. S-Adenosyl-L-methionine + Precorrin 2 <=> S-Adenosyl-L-homocysteine + Precorrin 3A + H+ (R03948, EC 2.1.1.130). Catalysed by precorrin-2/cobalt-factor-2 C20-methyltransferase: Bxe_B1243.
3) Precorrin 3A => Precorrin 3B. Precorrin 3A + Oxygen + NADH + H+ <=> Precorrin 3B + NAD+ + H2O (R05217, EC 1.14.13.83). Catalysed by precorrin-3B synthase: Bxe_B1245.
4) Precorrin 3B => Precorrin 4. S-Adenosyl-L-methionine + Precorrin 3B <=> S-Adenosyl-L-homocysteine + Precorrin 4 (R05180, EC 2.1.1.131). Catalysed by cobalt-precorrin 5A hydrolase / cobalt-factor III methyltransferase / precorrin-3B C17-methyltransferase: Bxe_B1242.
5) Precorrin 4 => Precorrin 5. S-Adenosyl-L-methionine + Precorrin 4 <=> S-Adenosyl-L-homocysteine + Precorrin 5 (R05181, EC 2.1.1.133). Catalysed by precorrin-4/cobalt-precorrin-4 C11-methyltransferase: Bxe_B1249.
6) Precorrin 5 => Precorrin 6X. Reaction R05219. No gene is listed for this step.
7) Precorrin 6X => Precorrin 6Y. Precorrin 6Y + NADP+ <=> Precorrin 6X + NADPH + H+ (R05150, EC 1.3.1.54). Catalysed by precorrin-6A/cobalt-precorrin-6A reductase: Bxe_B1248.
8) Precorrin 6Y => Precorrin 8X. 2 S-Adenosyl-L-methionine + Precorrin 6Y <=> 2 S-Adenosyl-L-homocysteine + Precorrin 8X + CO2 (R05149, EC 2.1.1.132). Catalysed by precorrin-6B C5,15-methyltransferase / cobalt-precorrin-6B C5,C15-methyltransferase: Bxe_B1246.
9) Precorrin 8X <=> Hydrogenobyrinate (R05177, EC 5.4.99.61). Catalysed by precorrin-8X/cobalt-precorrin-8 methylmutase: Bxe_B1244.
10) Hydrogenobyrinate => Hydrogenobyrinate a,c diamide. Hydrogenobyrinate + 2 L-Glutamine + 2 ATP + 2 H2O <=> Hydrogenobyrinate a,c diamide + 2 Orthophosphate + 2 L-Glutamate + 2 ADP (R05224, EC 6.3.5.9). Catalysed by cobyrinic acid a,c-diamide synthase: Bxe_B1656.
11) Hydrogenobyrinate a,c diamide => Cob(II)yrinate a,c diamide. Hydrogenobyrinate a,c diamide + Cobalt ion + ATP + H2O <=> Cob(II)yrinate a,c diamide + Orthophosphate + ADP + H+ (R05227, EC 6.6.1.2). Catalysed by cobaltochelatase CobN: Bxe_B1646; cobaltochelatase CobS: Bxe_B0687, Bxe_B1301; cobaltochelatase CobT: Bxe_B0688.

[Heme biosynthesis, bacteria, glutamyl-tRNA => coproporphyrin III => heme (module M00926, partly present)]
1) L-Glutamyl-tRNA(Glu) => (S)-4-Amino-5-oxopentanoate. Reaction R04109 (Bxe_A0437), as in step 2 of module M00121.
2) (S)-4-Amino-5-oxopentanoate => 5-Aminolevulinate. Reaction R02272 (Bxe_A0896), as in step 3 of module M00121.
3) 5-Aminolevulinate => Porphobilinogen. Reaction R00036 (Bxe_A0344), as in step 4 of module M00121.
4) Porphobilinogen => Hydroxymethylbilane. Reaction R00084 (Bxe_A3411), as in step 5 of module M00121.
5) Hydroxymethylbilane => Uroporphyrinogen III. Reaction R03165 (Bxe_A3410), as in step 6 of module M00121.
6) Uroporphyrinogen III => Coproporphyrinogen III. Reaction R03197 (Bxe_A0044), as in step 7 of module M00121.
7) Coproporphyrinogen III => Coproporphyrin III. Coproporphyrinogen III + 3 Oxygen <=> Coproporphyrin III + 3 Hydrogen peroxide (R04178, EC 1.3.3.15). Catalysed by protoporphyrinogen/coproporphyrinogen III oxidase: Bxe_B1116, Bxe_C1113.
8) Coproporphyrin III => Fe-coproporphyrin III. Fe-coproporphyrin III + 2 H+ <=> Coproporphyrin III + Fe2+ (R11329, EC 4.99.1.9). Catalysed by protoporphyrin/coproporphyrin ferrochelatase: Bxe_A3965.
9) Fe-coproporphyrin III => Heme. Reaction R11522. No gene is listed for this step.

[Further reactions]
* Cob(I)yrinate a,c diamide => Adenosyl cobyrinate a,c diamide. Cob(I)yrinate a,c diamide + ATP <=> Adenosyl cobyrinate a,c diamide + Triphosphate (R05220, EC 2.5.1.17). Catalysed by cob(I)alamin adenosyltransferase: Bxe_A3976; cob(I)alamin adenosyltransferase: Bxe_B1655.
* Uroporphyrinogen I => Coproporphyrinogen I. Uroporphyrinogen I <=> Coproporphyrinogen I + 4 CO2 (R04972, EC 4.1.1.37). Catalysed by uroporphyrinogen decarboxylase: Bxe_A0044.
* Protoporphyrin => Magnesium protoporphyrin. ATP + Protoporphyrin + Magnesium cation + H2O <=> ADP + Orthophosphate + Magnesium protoporphyrin + 2 H+ (R03877, EC 6.6.1.1). Catalysed by magnesium chelatase subunit I: Bxe_B1645.
* Fe2+ => Fe3+. Oxygen + 4 Fe2+ + 4 H+ <=> 4 Fe3+ + 2 H2O (R00078, EC 1.16.3.1). Catalysed by bacterioferritin: Bxe_A1459, Bxe_A3137.
* Heme => Heme O. Heme + H2O + trans,trans-Farnesyl diphosphate <=> Heme O + Diphosphate (R07411, EC 2.5.1.141). Catalysed by heme o synthase: Bxe_A4162.
* Heme O => Heme A. Heme O + H2O + 2 Acceptor <=> Heme A + 2 Reduced acceptor (R07412, EC 1.17.99.9). Catalysed by heme a synthase: Bxe_A4163.
* Heme => Biliverdin-IX-delta + Fe2+. Heme + 3 Reduced acceptor + 3 Oxygen <=> Biliverdin-IX-delta + CO + Fe2+ + 3 Acceptor + 3 H2O (R11816, EC 1.14.99.58). Catalysed by heme oxygenase (biliverdin-IX-beta and delta-forming): Bxe_A4323.
* Heme => Biliverdin-IX-beta + Fe2+. Heme + 3 Reduced acceptor + 3 Oxygen <=> Biliverdin-IX-beta + CO + Fe2+ + 3 Acceptor + 3 H2O (R11817, EC 1.14.99.58). Catalysed by heme oxygenase (biliverdin-IX-beta and delta-forming): Bxe_A4323.
* Cob(I)alamin => Cobamide coenzyme. ATP + Cob(I)alamin <=> Triphosphate + Cobamide coenzyme (R01492, EC 2.5.1.17). Catalysed by cob(I)alamin adenosyltransferase: Bxe_A3976; cob(I)alamin adenosyltransferase: Bxe_B1655.
* Cobinamide => Adenosyl cobinamide. ATP + Cobinamide <=> Triphosphate + Adenosyl cobinamide (R07268, EC 2.5.1.17). Catalysed by cob(I)alamin adenosyltransferase: Bxe_A3976; cob(I)alamin adenosyltransferase: Bxe_B1655.

[Compounds on the reference map, across all species]
L-Glutamate; Heme; Glycine; L-Threonine; Cobamide coenzyme; 5-Aminolevulinate; Bilirubin; Biliverdin; Cytochrome c; Cob(II)alamin; Siroheme; Cob(I)alamin; Porphobilinogen; Aquacob(III)alamin; Hydroxymethylbilane; Uroporphyrinogen III; Protoporphyrinogen IX; Hemoglobin; Chlorophyllide; Protoporphyrin; Precorrin 2; Uroporphyrin III; 4,5-Dioxopentanoate; Cyanocobalamin; Protochlorophyllide; L-Glutamyl-tRNA(Glu); Transferrin[Fe(II)]2; Dimethylbenzimidazole; Transferrin[Fe(III)]2; (R)-1-Aminopropan-2-ol; Coproporphyrinogen III; Aminoimidazole ribotide; Magnesium protoporphyrin; (S)-4-Amino-5-oxopentanoate; D-1-Aminopropan-2-ol O-phosphate; Magnesium protoporphyrin monomethyl ester; N1-(5-Phospho-alpha-D-ribosyl)-5,6-dimethylbenzimidazole; Chlorophyll a; Chlorophyll b; Uroporphyrinogen I; Uroporphyrin I; Coproporphyrinogen I; Coproporphyrin I; Coproporphyrin III; Precorrin 3A; Cobyrinate; Cobinamide; alpha-Ribazole; Coenzyme F430; Sirohydrochlorin; Apoferritin; Apotransferrin; Oxyhemoglobin; Myoglobin; Cytochrome a; Catalase; Peroxidase; (3Z)-Phycocyanobilin; Bilirubin beta-diglucuronide; L-Urobilinogen; I-Urobilinogen; D-Urobilinogen; L-Urobilin; Urobilin; D-Urobilin; Pheophytin a; Bacteriopheophytin; (3Z)-Phycoerythrobilin; (3Z)-Phytochromobilin; Precorrin 6Y; Precorrin 6X; Hydrogenobyrinate; Precorrin 3B; Precorrin 4; Precorrin 8X; Precorrin 5; Hydrogenobyrinate a,c diamide; Cob(II)yrinate a,c diamide; Cob(I)yrinate a,c diamide; Adenosyl cobyrinate a,c diamide; Adenosyl cobyrinate hexaamide; Adenosyl cobinamide; Adenosyl cobinamide phosphate; Adenosine-GDP-cobinamide; Bacteriochlorophyll a; Bacteriochlorophyll b; Cobalt-sirohydrochlorin; Cobalt-precorrin 4; Cobalt-precorrin 6; Cobalt-dihydro-precorrin 6; Cobalt-precorrin 8; 15,16-Dihydrobiliverdin; 13(1)-Hydroxy-magnesium-protoporphyrin IX 13-monomethyl ester; 13(1)-Oxo-magnesium-protoporphyrin IX 13-monomethyl ester; Divinylprotochlorophyllide; Divinyl chlorophyllide a; Divinylchlorophyll a; Zn-Bacteriochlorophyll a; L-Threonine O-3-phosphate; Fe2+; Fe3+; Heme A; Heme O; Cobalt-precorrin 5A; Cobalt-precorrin 5B; Cobalt-precorrin 7; 7(1)-Hydroxychlorophyllide a; Chlorophyllide b; Cobalt-factor III; Pheophorbide a; Red chlorophyll catabolite; Pyropheophorbide a; Primary fluorescent chlorophyll catabolite; 7(1)-Hydroxychlorophyll a; 3-Vinylbacteriochlorophyllide a; 3-Hydroxyethylbacteriochlorophyllide a; 3-Hydroxyethylchlorophyllide a; Bacteriochlorophyllide a; Bacteriochlorophyllide b; 8-Ethyl-12-methyl-3-vinylbacteriochlorophyllide d; Bacteriochlorophyllide d; Bacteriochlorophyllide c; Bacteriochlorophyll d; Bacteriochlorophyll c; Ferritin; 5-Oxo-delta-bilirubin; Geranylgeranyl bacteriochlorophyllide a; Fe-coproporphyrin III; 8,12-Diethyl-3-vinylbacteriochlorophyllide d; 12-Ethyl-8-propyl-3-vinylbacteriochlorophyllide d; 12-Ethyl-8-isobutyl-3-vinylbacteriochlorophyllide d; 8-Ethyl-12-methylbacteriochlorophyllide d; 8,12-Diethylbacteriochlorophyllide d; 12-Ethyl-8-propylbacteriochlorophyllide d; 12-Ethyl-8-isobutylbacteriochlorophyllide d; Geranylgeranyl bacteriochlorophyllide b; Nickel-sirohydrochlorin; Nickel-sirohydrochlorin a,c-diamide; 15,17(3)-Seco-F430-17(3)-acid; Bacteriochlorophyllide e; Biliverdin-IX-delta; Biliverdin-IX-beta; 5-Hydroxybenzimidazole; 12,18-Didecarboxysiroheme; Dihydro-heme d1; Heme d1; 5-Methoxybenzimidazole; 5-Methoxy-6-methylbenzimidazole

[Modules complete in this genome]
* Heme biosynthesis, plants and bacteria, glutamate => heme (M00121)
* Cobalamin biosynthesis, cobyrinate a,c-diamide => cobalamin (M00122)

[Related pathways]
* Purine metabolism; Alanine, aspartate and glutamate metabolism; Glycine, serine and threonine metabolism; Riboflavin metabolism
